MapMan bin: Protein modification > phosphorylation > protein kinase (NEK)
Species: Acer truncatum
Database: MapMan bin assignment (PLAZA 5.0)
Identifier: 18.4.14
Parent bin: Protein modification > phosphorylation

Genes assigned to this bin (6):
Atru.chr1.971, Atru.chr1.999, Atru.chr2.788, Atru.chr3.2596, Atru.chr3.3132, Atru.chr5.1502
